One subsystem of EMBL GEMs Devosia psychrophila Cr7 05, a genome-scale metabolic model of Devosia psychrophila Cr7 05: 6 reactions and 5 genes.
The model file names no subsystems; reactions are grouped by the subsystem or pathway that their identifiers have in BiGG, VMH, KEGG or MetaCyc, so a group may be only a fragment of its pathway.

1. 3  nucleotidase  3  AMP, EC 3.1.3.6
   H2O + 3'-AMP => Adenosine + Phosphate  (cytosol)
   Genes: WP_046172771.1

2. 3  nucleotidase  3  UMP, EC 3.1.3.6
   H2O + 3'-UMP => Phosphate + Uridine  (cytosol)
   Genes: WP_046172771.1

3. 3  nucleotidase  3  cMP, EC 3.1.3.6
   H2O + 3'-cmp => Cytidine + Phosphate  (cytosol)
   Genes: WP_046172771.1

4. 3  nucleotidase  guanosine 3  phosphate, EC 3.1.3.6
   H2O + 3'-GMP => Guanosine + Phosphate  (cytosol)
   Genes: WP_046172771.1

5. Phosphoribosylformylglycinamidine synthase, EC 6.3.5.3
   ATP + N2-Formyl-N1-(5-phospho-D-ribosyl)glycinamide + L-Glutamine + H2O => ADP + 2-(Formamido)-N1-(5-phospho-D-ribosyl)acetamidine + L-Glutamate + 2 H+ + Phosphate  (cytosol)
   Genes: WP_046170412.1 and WP_046170414.1 and WP_046170419.1

6. Uricase, EC 1.7.3.3
   2 H2O + O2 + Urate => Allantoin + CO2 + Hydrogen peroxide  (cytosol)
   Genes: WP_046171924.1

Genes: WP_046172771.1, WP_046170412.1, WP_046170414.1, WP_046170419.1, WP_046171924.1

Subsystem: Nucleotides and nucleic acids